One subsystem of KBase model GCF_000800805.1, a genome-scale metabolic model of Candidatus Methanoplasma termitum: 9 reactions and 11 genes.
The model file names no subsystems; reactions are grouped by the subsystem or pathway that their identifiers have in BiGG, VMH, KEGG or MetaCyc, so a group may be only a fragment of its pathway.

1. L-Citrulline:L-aspartate ligase (AMP-forming), EC 6.3.4.5
   ATP + L-Aspartate + Citrulline <-> PPi + AMP + 2 H+ + L-Argininosuccinate  (cytosol)
   Genes: Mpt1_RS01580
   KEGG R01954

2. 2-(Nomega-L-arginino)succinate arginine-lyase (fumarate-forming), EC 4.3.2.1
   L-Argininosuccinate <-> L-Arginine + Fumarate  (cytosol)
   Genes: argH [Mpt1_RS01575]
   KEGG R01086

3. N-Carbamoyl-L-aspartate amidohydrolase, EC 3.5.1.7
   CO2 + NH3 + L-Aspartate -> H2O + 2 H+ + N-Carbamoyl-L-aspartate  (cytosol)
   KEGG R00484

4. L-Alanine:NAD+ oxidoreductase (deaminating), EC 1.4.1.1
   NADH + NH3 + Pyruvate + H+ -> H2O + NAD + L-Alanine  (cytosol)
   KEGG R00396

5. L-aspartate:L-glutamine amido-ligase (AMP-forming), EC 6.3.5.4
   H2O + ATP + L-Aspartate + L-Glutamine -> PPi + AMP + L-Glutamate + 2 H+ + L-Asparagine  (cytosol)
   Genes: Mpt1_RS01975 and Mpt1_RS01650
   KEGG R00578

6. L-Glutamate:ammonia ligase (ADP-forming), EC 6.3.1.2
   ATP + NH3 + L-Glutamate -> ADP + Phosphate + L-Glutamine + H+  (cytosol)
   Genes: Mpt1_RS00130
   KEGG R00253

7. L-Glutamate:NADP+ oxidoreductase (transaminating), EC 1.4.1.13
   NADP + 2 L-Glutamate <-> NADPH + 2-Oxoglutarate + L-Glutamine + H+  (cytosol)
   Genes: Mpt1_RS06405 and Mpt1_RS04015
   KEGG R00114

8. L-Aspartate:2-oxoglutarate aminotransferase, EC 2.6.1.1
   2-Oxoglutarate + L-Aspartate <-> L-Glutamate + Oxaloacetate  (cytosol)
   Genes: Mpt1_RS06480 and Mpt1_RS00445 and Mpt1_RS00845 and Mpt1_RS03275
   KEGG R00355

9. L-glutamate 1-carboxy-lyase (4-aminobutanoate-forming), EC 4.1.1.15
   L-Glutamate + H+ -> CO2 + GABA  (cytosol)
   KEGG R00261

Genes: Mpt1_RS01975, Mpt1_RS01650, argH, Mpt1_RS00130, Mpt1_RS06480, Mpt1_RS00445, Mpt1_RS00845, Mpt1_RS03275, Mpt1_RS01580, Mpt1_RS06405, Mpt1_RS04015

Subsystem: Alanine, aspartate and glutamate metabolism